L-arabinan degradation in Indolivaga capnocytophagoides

Class: Glycan metabolism. Proteins placed by automatic annotation (unreviewed entries).

Other members. Genes: E2605_09955 (A0A4Y8L342)
